Heparin biosynthesis in Carassius auratus

Class: Glycan metabolism. Proteins placed by automatic annotation (unreviewed entries).

Member: heparosan-N-sulfate-glucuronate 5-epimerase (EC 5.1.3.17). Genes: glcea (A0A6P6JHB0), LOC113052345 (A0A6P6KJX9), LOC113079266 (A0A6P6NFB3), glceb (A0A6P6PSK9)
  [heparosan-N-sulfate](n) = [heparan-N-sulfate](n) [RHEA:20197]
Member: [heparan sulfate]-glucosamine N-sulfotransferase (EC 2.8.2.8). Genes: LOC113038402 (A0A6P6IW36), LOC113063991 (A0A6P6M0J0), ndst1a (A0A6P6QTZ9)
  alpha-D-glucosaminyl-[heparan sulfate](n) + 3'-phosphoadenylyl sulfate = N-sulfo-alpha-D-glucosaminyl-[heparan sulfate](n) + adenosine 3',5'-bisphosphate + 2 H(+) [RHEA:21980]
Other members. Genes: ndst3 (A0A6P6JJ82), LOC113056010 (A0A6P6L125), LOC113056016 (A0A6P6L137), ndst2a (A0A6P6L770), LOC113077424 (A0A6P6NAR0), LOC113106871 (A0A6P6PU92), LOC113111627 (A0A6P6QFX2), LOC113112730 (A0A6P6QL57)
